A KEGG organism pathway
Organism: Chitinibacter bivalviorum (Prokaryotes > Bacteria > Betaproteobacteria > Chitinibacter)
Projected from a reference pathway through KEGG orthologs, so not all of it need apply to this organism.

Reaction sequence 1 (genes listed for only part of it):
1) GTP => Formamidopyrimidine nucleoside triphosphate. GTP + H2O <=> Formamidopyrimidine nucleoside triphosphate (R00428, EC 3.5.4.16). Catalysed by GTP cyclohydrolase IA: HQ393_11060; GTP cyclohydrolase IB: HQ393_00250.
2) Formamidopyrimidine nucleoside triphosphate => 2,5-Diaminopyrimidine nucleoside triphosphate. Formamidopyrimidine nucleoside triphosphate + H2O <=> 2,5-Diaminopyrimidine nucleoside triphosphate + Formate (R05046, EC 3.5.4.16). Catalysed by GTP cyclohydrolase IA: HQ393_11060; GTP cyclohydrolase IB: HQ393_00250.
3) 2,5-Diaminopyrimidine nucleoside triphosphate <=> 2,5-Diamino-6-(5'-triphosphoryl-3',4'-trihydroxy-2'-oxopentyl)-amino-4-oxopyrimidine (R05048, EC 3.5.4.16). Catalysed by GTP cyclohydrolase IA: HQ393_11060; GTP cyclohydrolase IB: HQ393_00250.
4) 2,5-Diamino-6-(5'-triphosphoryl-3',4'-trihydroxy-2'-oxopentyl)-amino-4-oxopyrimidine => 7,8-Dihydroneopterin 3'-triphosphate. 7,8-Dihydroneopterin 3'-triphosphate + H2O <=> 2,5-Diamino-6-(5'-triphosphoryl-3',4'-trihydroxy-2'-oxopentyl)-amino-4-oxopyrimidine (R04639, EC 3.5.4.16). Catalysed by GTP cyclohydrolase IA: HQ393_11060; GTP cyclohydrolase IB: HQ393_00250.
5) 7,8-Dihydroneopterin 3'-triphosphate => Dihydroneopterin phosphate. 7,8-Dihydroneopterin 3'-triphosphate + H2O <=> Dihydroneopterin phosphate + Diphosphate (R04638, EC 3.6.1.67). Catalysed by dihydroneopterin triphosphate diphosphatase: nudB (HQ393_06000).
6) Dihydroneopterin phosphate => 7,8-Dihydroneopterin. Reaction R04621. No gene is listed for this step.
Alternative to steps 5-6: 7,8-Dihydroneopterin 3'-triphosphate => 7,8-Dihydroneopterin. 7,8-Dihydroneopterin 3'-triphosphate + 3 H2O <=> 7,8-Dihydroneopterin + 3 Orthophosphate (R04620, EC 3.1.3.1). Catalysed by alkaline phosphatase: HQ393_00410, HQ393_00415; alkaline phosphatase D: HQ393_15390.
7) 7,8-Dihydroneopterin => 6-(Hydroxymethyl)-7,8-dihydropterin. 7,8-Dihydroneopterin <=> Glycolaldehyde + 6-(Hydroxymethyl)-7,8-dihydropterin (R03504, EC 4.1.2.25). Catalysed by 7,8-dihydroneopterin aldolase/epimerase/oxygenase: HQ393_09050.
8) 6-(Hydroxymethyl)-7,8-dihydropterin => 6-Hydroxymethyl-7,8-dihydropterin diphosphate. ATP + 6-(Hydroxymethyl)-7,8-dihydropterin <=> AMP + 6-Hydroxymethyl-7,8-dihydropterin diphosphate (R03503, EC 2.7.6.3). Catalysed by 2-amino-4-hydroxy-6-hydroxymethyldihydropteridine diphosphokinase: folK (HQ393_09845).
9) From the product of step 7: 6-(Hydroxymethyl)-7,8-dihydropterin => Dihydropteroate. 6-(Hydroxymethyl)-7,8-dihydropterin + 4-Aminobenzoate <=> Dihydropteroate + H2O (R03066, EC 2.5.1.15). Catalysed by dihydropteroate synthase: folP (HQ393_08955).
10) From the product of step 8: 6-Hydroxymethyl-7,8-dihydropterin diphosphate => Dihydropteroate. 6-Hydroxymethyl-7,8-dihydropterin diphosphate + 4-Aminobenzoate <=> Diphosphate + Dihydropteroate (R03067, EC 2.5.1.15). Catalysed by dihydropteroate synthase: folP.
11) Dihydropteroate => Dihydrofolate. ATP + Dihydropteroate + L-Glutamate <=> ADP + Orthophosphate + Dihydrofolate (R02237, EC 6.3.2.12, 6.3.2.17). Catalysed by dihydrofolate synthase / folylpolyglutamate synthase: folC (HQ393_05285).
12) Dihydrofolate <=> Tetrahydrofolate. Tetrahydrofolate + NAD+ <=> Dihydrofolate + NADH + H+ (R00936, EC 1.5.1.3). Catalysed by dihydrofolate reductase: HQ393_03435. Alternatively: Tetrahydrofolate + NADP+ <=> Dihydrofolate + NADPH + H+ (R00939, EC 1.5.1.3). Catalysed by dihydrofolate reductase: HQ393_03435.

Reaction sequence 2:
1) GTP => Formamidopyrimidine nucleoside triphosphate. Reaction R00428 (HQ393_11060, HQ393_00250), as in step 1 of reaction sequence 1.
2) Formamidopyrimidine nucleoside triphosphate => 2,5-Diaminopyrimidine nucleoside triphosphate. Reaction R05046 (HQ393_11060, HQ393_00250), as in step 2 of reaction sequence 1.
3) 2,5-Diaminopyrimidine nucleoside triphosphate => 2,5-Diamino-6-(5'-triphosphoryl-3',4'-trihydroxy-2'-oxopentyl)-amino-4-oxopyrimidine. Reaction R05048 (HQ393_11060, HQ393_00250), as in step 3 of reaction sequence 1.
4) 2,5-Diamino-6-(5'-triphosphoryl-3',4'-trihydroxy-2'-oxopentyl)-amino-4-oxopyrimidine => 7,8-Dihydroneopterin 3'-triphosphate. Reaction R04639 (HQ393_11060, HQ393_00250), as in step 4 of reaction sequence 1.
5) 7,8-Dihydroneopterin 3'-triphosphate => 6-Carboxy-5,6,7,8-tetrahydropterin. 7,8-Dihydroneopterin 3'-triphosphate + H2O <=> 6-Carboxy-5,6,7,8-tetrahydropterin + Acetaldehyde + Triphosphate (R09959, EC 4.1.2.50). Catalysed by 6-pyruvoyltetrahydropterin/6-carboxytetrahydropterin synthase: HQ393_15960.
6) 6-Carboxy-5,6,7,8-tetrahydropterin => 7-Carboxy-7-carbaguanine. 6-Carboxy-5,6,7,8-tetrahydropterin <=> 7-Carboxy-7-carbaguanine + Ammonia (R10002, EC 4.3.99.3). Catalysed by 7-carboxy-7-deazaguanine synthase: queE (HQ393_12990).
7) 7-Carboxy-7-carbaguanine => 7-Cyano-7-carbaguanine. 2 ATP + Ammonia + 7-Carboxy-7-carbaguanine <=> 2 AMP + 2 Diphosphate + 7-Cyano-7-carbaguanine (R09978, EC 6.3.4.20). Catalysed by 7-cyano-7-deazaguanine synthase: queC (HQ393_12985).
8) 7-Cyano-7-carbaguanine => 7-Aminomethyl-7-carbaguanine. 7-Aminomethyl-7-carbaguanine + 2 NADP+ <=> 7-Cyano-7-carbaguanine + 2 NADPH + 2 H+ (R07605, EC 1.7.1.13). Catalysed by 7-cyano-7-deazaguanine reductase: queF (HQ393_04495).

Reaction sequence 3:
1) GTP => (8S)-3',8-Cyclo-7,8-dihydroguanosine 5'-triphosphate. GTP + S-Adenosyl-L-methionine + Reduced acceptor <=> (8S)-3',8-Cyclo-7,8-dihydroguanosine 5'-triphosphate + 5'-Deoxyadenosine + L-Methionine + Acceptor (R09394, EC 4.1.99.22). Catalysed by GTP 3',8-cyclase: moaA (HQ393_11775).
2) (8S)-3',8-Cyclo-7,8-dihydroguanosine 5'-triphosphate => Precursor Z. (8S)-3',8-Cyclo-7,8-dihydroguanosine 5'-triphosphate + H2O <=> Precursor Z + Diphosphate (R11372, EC 4.6.1.17). Catalysed by cyclic pyranopterin monophosphate synthase: moaC (HQ393_11740).
3) Precursor Z => Molybdopterin. Precursor Z + 2 Thiocarboxy-[sulfur-carrier protein] <=> Molybdopterin + 2 Sulfur-carrier protein (R09395, EC 2.8.1.12). Catalysed by molybdopterin synthase catalytic subunit: moaE (HQ393_11750).
4) Molybdopterin => Adenylated molybdopterin. ATP + Molybdopterin <=> Diphosphate + Adenylated molybdopterin (R09726, EC 2.7.7.75). Catalysed by molybdopterin adenylyltransferase: mog (HQ393_06575).
5) Adenylated molybdopterin => Molybdoenzyme molybdenum cofactor. Adenylated molybdopterin + Molybdate <=> Molybdoenzyme molybdenum cofactor + AMP + H2O (R09735, EC 2.10.1.1). Catalysed by molybdopterin molybdotransferase: HQ393_11760.

Further reactions:
GTP => 2,5-Diamino-6-(5-phospho-D-ribosylamino)pyrimidin-4(3H)-one. GTP + 4 H2O <=> Formate + 2,5-Diamino-6-(5-phospho-D-ribosylamino)pyrimidin-4(3H)-one + 2 Orthophosphate (R00425, EC 3.5.4.25). Catalysed by 3,4-dihydroxy 2-butanone 4-phosphate synthase / GTP cyclohydrolase II: ribB (HQ393_04705).
7,8-Dihydroneopterin 3'-triphosphate => 6-Pyruvoyltetrahydropterin. 7,8-Dihydroneopterin 3'-triphosphate <=> 6-Pyruvoyltetrahydropterin + Triphosphate (R04286, EC 4.2.3.12). Catalysed by 6-pyruvoyltetrahydropterin/6-carboxytetrahydropterin synthase: HQ393_15960.
7,8-Dihydroneopterin => 7,8-Dihydroxanthopterin. 7,8-Dihydroneopterin + Oxygen <=> 7,8-Dihydroxanthopterin + Formate + Glycolaldehyde (R11037, EC 1.13.11.81). Catalysed by 7,8-dihydroneopterin aldolase/epimerase/oxygenase: HQ393_09050.
7,8-Dihydroneopterin <=> 7,8-Dihydromonapterin (R11073, EC 5.1.99.8). Catalysed by 7,8-dihydroneopterin aldolase/epimerase/oxygenase: HQ393_09050.
Dihydrofolate <=> Folate. Dihydrofolate + NAD+ <=> Folate + NADH + H+ (R02235, EC 1.5.1.3). Catalysed by dihydrofolate reductase: HQ393_03435.
Folate => Tetrahydrofolate. Tetrahydrofolate + 2 NAD+ <=> Folate + 2 NADH + 2 H+ (R00937, EC 1.5.1.3). Catalysed by dihydrofolate reductase: HQ393_03435.
Tetrahydrofolate <=> THF-L-glutamate. ATP + Tetrahydrofolate + L-Glutamate <=> ADP + Orthophosphate + THF-L-glutamate (R00942, EC 6.3.2.17). Catalysed by dihydrofolate synthase / folylpolyglutamate synthase: folC.
Folate => Tetrahydrofolate. Tetrahydrofolate + 2 NADP+ <=> Folate + 2 NADPH + 2 H+ (R00940, EC 1.5.1.3). Catalysed by dihydrofolate reductase: HQ393_03435.
Dihydrofolate <=> Folate. Dihydrofolate + NADP+ <=> Folate + NADPH + H+ (R02236, EC 1.5.1.3). Catalysed by dihydrofolate reductase: HQ393_03435.
4a-Hydroxytetrahydrobiopterin => Dihydrobiopterin. 4a-Hydroxytetrahydrobiopterin <=> Dihydrobiopterin + H2O (R04734, EC 4.2.1.96). Catalysed by 4a-hydroxytetrahydrobiopterin dehydratase: HQ393_07290, HQ393_11235.
7,8-Dihydrobiopterin => Tetrahydrobiopterin. Tetrahydrobiopterin + NADP+ <=> 7,8-Dihydrobiopterin + NADPH + H+ (R11765, EC 1.5.1.3). Catalysed by dihydrofolate reductase: HQ393_03435.
4-Amino-4-deoxychorismate => 4-Aminobenzoate. 4-Amino-4-deoxychorismate <=> 4-Aminobenzoate + Pyruvate (R05553, EC 4.1.3.38). Catalysed by 4-amino-4-deoxychorismate lyase: pabC (HQ393_09730).
Chorismate => 4-Amino-4-deoxychorismate. Chorismate + 2 L-Glutamine + H2O <=> 4-Amino-4-deoxychorismate + 2 L-Glutamate + Ammonia (R12939, EC 2.6.1.123). Catalysed by 4-amino-4-deoxychorismate synthase (2-amino-4-deoxychorismate-forming) component I: HQ393_09735.
THF-polyglutamate <=> THF-polyglutamate. ATP + THF-polyglutamate(n) + L-Glutamate <=> ADP + Orthophosphate + THF-polyglutamate(n+1) (R04241, EC 6.3.2.17). Catalysed by dihydrofolate synthase / folylpolyglutamate synthase: folC.

This pathway is Folate biosynthesis - Chitinibacter bivalviorum.
KEGG pathway chiz00790
Class: Metabolism > Metabolism of cofactors and vitamins

Modules complete in this genome:
Tetrahydrofolate biosynthesis, GTP => THF (M00126)
Molybdenum cofactor biosynthesis, GTP => molybdenum cofactor (M00880)
PreQ1 biosynthesis, GTP => 7-Aminomethyl-7-deazaguanine (M00988)
